Organism: Rhodovulum sulfidophilum DSM 1374, genome GCF_001633165.1 (Alphaproteobacteria); 10 of 12 orthologous groups of one pathway present.

- MetL1, Aspartate kinase (COG0527; EC 2.7.2.4): A6W98_RS13725 (WP_042462338.1, 412 aa), A6W98_RS16210 (WP_231098295.1, 476 aa)
- Asd, Aspartate-semialdehyde dehydrogenase (COG0136; EC 1.2.1.11): A6W98_RS02860 (WP_042457649.1, 340 aa)
- DapA, 4-hydroxy-tetrahydrodipicolinate synthase (COG0329; EC 4.3.3.7): A6W98_RS02615 (WP_042457521.1, 291 aa), A6W98_RS04605 (WP_063491311.1, 293 aa), A6W98_RS04665 (WP_042458504.1, 308 aa), A6W98_RS04670 (WP_042458506.1, 309 aa), A6W98_RS06170 (WP_042459198.1, 299 aa)
- DapB, 4-hydroxy-tetrahydrodipicolinate reductase (COG0289; EC 1.17.1.8): A6W98_RS02210 (WP_042464416.1, 269 aa)
- DapD, Tetrahydrodipicolinate N-succinyltransferase (COG2171; EC 2.3.1.117): A6W98_RS01730 (WP_042457093.1, 275 aa)
- AbgB, N-acetyldiaminopimelate deacetylase (COG1473; EC 3.5.1.47): A6W98_RS05165 (WP_042458711.1, 388 aa), A6W98_RS15300 (WP_042462859.1, 388 aa), A6W98_RS16485 (WP_042463341.1, 389 aa)
- DapF, Diaminopimelate epimerase (COG0253; EC 5.1.1.7): A6W98_RS04265 (WP_042458313.1, 279 aa)
- LysA, Diaminopimelate decarboxylase (COG0019; EC 4.1.1.20): A6W98_RS08880 (WP_042460458.1, 421 aa), A6W98_RS16230 (WP_196760191.1, 390 aa)
- ARO8, 2-aminoadipate aminotransferase (COG1167; EC 2.6.1.39): A6W98_RS11530 (WP_042461633.1, 464 aa), A6W98_RS14950 (WP_042462700.1, 472 aa)
- LysX, LysW-2-aminoadipate ligase (COG0189; EC 6.3.2.43): A6W98_RS06500 (WP_042464654.1, 470 aa), A6W98_RS11370 (WP_042461588.1, 315 aa), A6W98_RS18535 (WP_042464158.1, 314 aa)
Not found in this genome: Lys2b (COG3320), Saccharopine reductase (COG1748)

Pathway or system: Lysine biosynthesis.
